Acarbose and validamycin biosynthesis - Megamonas funiformis
KEGG pathway mfun00525
Organism: Megamonas funiformis (Prokaryotes > Bacteria > other Bacillota > Megamonas)
Genes are placed on KEGG's reference pathway by orthology. The organism may not use every step.
Class: Metabolism > Biosynthesis of other secondary metabolites

## Reactions
* D-Glucose 1-phosphate => dTDP-glucose. dTTP + D-Glucose 1-phosphate <=> Diphosphate + dTDP-glucose (R02328, EC 2.7.7.24). Catalysed by glucose-1-phosphate thymidylyltransferase: rfbA (GXM21_11235).
* dTDP-glucose => dTDP-4-oxo-6-deoxy-D-glucose. dTDP-glucose <=> dTDP-4-oxo-6-deoxy-D-glucose + H2O (R06513, EC 4.2.1.46). Catalysed by dTDP-glucose 4,6-dehydratase: rfbB (GXM21_11225).
